Organism: Lottia gigantea. Proteins placed by automatic annotation (unreviewed entries).

Member: non-specific serine/threonine protein kinase (EC 2.7.11.1). Genes: LOTGIDRAFT_184499 (V3ZK17)
  L-threonyl-[protein] + ATP = O-phospho-L-threonyl-[protein] + ADP + H(+) [RHEA:46608]
  L-seryl-[protein] + ATP = O-phospho-L-seryl-[protein] + ADP + H(+) [RHEA:17989]
Other members. Genes: LOTGIDRAFT_236780 (V3YYG2), LOTGIDRAFT_207133 (V3Z5I1), LOTGIDRAFT_128006 (V3Z838), LOTGIDRAFT_210561 (V3Z8F1), LOTGIDRAFT_107352 (V3Z8S4), LOTGIDRAFT_219611 (V3ZAI4), LOTGIDRAFT_218809 (V3ZE73), LOTGIDRAFT_109179 (V3ZF64), LOTGIDRAFT_233514 (V3ZIB5), LOTGIDRAFT_223318 (V3ZJ93), LOTGIDRAFT_122173 (V3ZK01), LOTGIDRAFT_109060 (V3ZKF6), LOTGIDRAFT_53406 (V3ZMJ9), LOTGIDRAFT_108692 (V3ZPU8), LOTGIDRAFT_179729 (V3ZRJ2), LOTGIDRAFT_76249 (V3ZRU8), LOTGIDRAFT_133152 (V3ZS07), LOTGIDRAFT_129923 (V3ZYM7), LOTGIDRAFT_234595 (V4A009), LOTGIDRAFT_125402 (V4A1E7), LOTGIDRAFT_239550 (V4A9K9), LOTGIDRAFT_157498 (V4ABE2), LOTGIDRAFT_139648 (V4AC13), LOTGIDRAFT_223940 (V4AJM4), LOTGIDRAFT_159433 (V4AJY5), LOTGIDRAFT_115055 (V4AK60), LOTGIDRAFT_117914 (V4AMA1), LOTGIDRAFT_174217 (V4AN03), LOTGIDRAFT_113559 (V4AQE1), LOTGIDRAFT_187854 (V4ARL8), LOTGIDRAFT_147275 (V4ARQ9), LOTGIDRAFT_115669 (V4ARY1), LOTGIDRAFT_103711 (V4AS52), LOTGIDRAFT_208992 (V4ASM7), LOTGIDRAFT_104223 (V4ASS1), LOTGIDRAFT_181575 (V4AUV6), LOTGIDRAFT_137136 (V4B0J2), LOTGIDRAFT_237018 (V4B2A0), LOTGIDRAFT_156016 (V4B386), LOTGIDRAFT_230513 (V4B3K1), LOTGIDRAFT_208430 (V4B4K6), LOTGIDRAFT_195998 (V4B8U2), LOTGIDRAFT_109899 (V4B9H0), LOTGIDRAFT_76584 (V4BHP5), LOTGIDRAFT_163349 (V4BRT1), LOTGIDRAFT_119031 (V4BWU3), LOTGIDRAFT_232383 (V4BZJ8), LOTGIDRAFT_231935 (V4C2J8), LOTGIDRAFT_206317 (V4C4J8), LOTGIDRAFT_51305 (V4C6B4), LOTGIDRAFT_67017 (V4C9M0), LOTGIDRAFT_136701 (V4CP36), LOTGIDRAFT_204992 (V4CP67)

Pathway: protein ubiquitination (protein modification) in Lottia gigantea.
